# Multi-process regulation > phosphatidylinositol and inositol phosphate system > degradation > SAC phosphoinositide phosphatase activities > SAC-group-II  phosphoinositide 3-/4-phosphatase

Organism: Asparagus officinalis
Source: MapMan bin assignment (PLAZA 5.0)

Genes assigned to this bin (2):
- evm.TU.AsparagusV1_05.517.V1.1
- evm.TU.AsparagusV1_10.210.V1.1

Identifier: 27.5.2.7.2
Parent bin: Multi-process regulation > phosphatidylinositol and inositol phosphate system > degradation > SAC phosphoinositide phosphatase activities
